Endocytosis in Tetrapisispora phaffii
Subsystem of ecModel (Yeast-Species-GEMs, ec_Tetrapisispora_phaffii_GEM), a genome-scale metabolic model of Tetrapisispora phaffii. It holds 24 reactions and 2 genes.

reaction | equation | compartment | EC | gene rule | PMID
r_2860: PI 4-P 5-kinase (1-16:0, 2-16:1), nucleus | ATP + 1-phosphatidyl-1D-myo-inositol 4-phosphate (1-16:0, 2-16:1) → ADP + H+ + 1-phosphatidyl-1D-myo-inositol 4,5-bisphosphate (1-16:0, 2-16:1) | nucleus | 2.7.1.68 | MSS4 | -
r_2861: PI 4-P 5-kinase (1-16:1, 2-16:1), nucleus | ATP + 1-phosphatidyl-1D-myo-inositol 4-phosphate (1-16:1, 2-16:1) → ADP + H+ + 1-phosphatidyl-1D-myo-inositol 4,5-bisphosphate (1-16:1, 2-16:1) | nucleus | 2.7.1.68 | MSS4 | -
r_2862: PI 4-P 5-kinase (1-18:0, 2-16:1), nucleus | ATP + 1-phosphatidyl-1D-myo-inositol 4-phosphate (1-18:0, 2-16:1) → ADP + H+ + 1-phosphatidyl-1D-myo-inositol 4,5-bisphosphate (1-18:0, 2-16:1) | nucleus | 2.7.1.68 | MSS4 | -
r_2863: PI 4-P 5-kinase (1-18:1, 2-16:1), nucleus | ATP + 1-phosphatidyl-1D-myo-inositol 4-phosphate (1-18:1, 2-16:1) → ADP + H+ + 1-phosphatidyl-1D-myo-inositol 4,5-bisphosphate (1-18:1, 2-16:1) | nucleus | 2.7.1.68 | MSS4 | -
r_2864: PI 4-P 5-kinase (1-16:0, 2-18:1), nucleus | ATP + 1-phosphatidyl-1D-myo-inositol 4-phosphate (1-16:0, 2-18:1) → ADP + H+ + 1-phosphatidyl-1D-myo-inositol 4,5-bisphosphate (1-16:0, 2-18:1) | nucleus | 2.7.1.68 | MSS4 | -
r_2865: PI 4-P 5-kinase (1-16:1, 2-18:1), nucleus | ATP + 1-phosphatidyl-1D-myo-inositol 4-phosphate (1-16:1, 2-18:1) → ADP + H+ + 1-phosphatidyl-1D-myo-inositol 4,5-bisphosphate (1-16:1, 2-18:1) | nucleus | 2.7.1.68 | MSS4 | -
r_2866: PI 4-P 5-kinase (1-18:0, 2-18:1), nucleus | ATP + 1-phosphatidyl-1D-myo-inositol 4-phosphate (1-18:0, 2-18:1) → ADP + H+ + 1-phosphatidyl-1D-myo-inositol 4,5-bisphosphate (1-18:0, 2-18:1) | nucleus | 2.7.1.68 | MSS4 | -
r_2867: PI 4-P 5-kinase (1-18:1, 2-18:1), nucleus | ATP + 1-phosphatidyl-1D-myo-inositol 4-phosphate (1-18:1, 2-18:1) → ADP + H+ + 1-phosphatidyl-1D-myo-inositol 4,5-bisphosphate (1-18:1, 2-18:1) | nucleus | 2.7.1.68 | MSS4 | -
r_2868: PI 4-P 5-kinase (1-16:0, 2-16:1), cell envelope | ATP + 1-phosphatidyl-1D-myo-inositol 4-phosphate (1-16:0, 2-16:1) → H+ + ADP + 1-phosphatidyl-1D-myo-inositol 4,5-bisphosphate (1-16:0, 2-16:1) | cell envelope | 2.7.1.68 | MSS4 | -
r_2869: PI 4-P 5-kinase (1-16:1, 2-16:1), cell envelope | ATP + 1-phosphatidyl-1D-myo-inositol 4-phosphate (1-16:1, 2-16:1) → H+ + ADP + 1-phosphatidyl-1D-myo-inositol 4,5-bisphosphate (1-16:1, 2-16:1) | cell envelope | 2.7.1.68 | MSS4 | -
r_2870: PI 4-P 5-kinase (1-18:0, 2-16:1), cell envelope | ATP + 1-phosphatidyl-1D-myo-inositol 4-phosphate (1-18:0, 2-16:1) → H+ + ADP + 1-phosphatidyl-1D-myo-inositol 4,5-bisphosphate (1-18:0, 2-16:1) | cell envelope | 2.7.1.68 | MSS4 | -
r_2871: PI 4-P 5-kinase (1-18:1, 2-16:1), cell envelope | ATP + 1-phosphatidyl-1D-myo-inositol 4-phosphate (1-18:1, 2-16:1) → H+ + ADP + 1-phosphatidyl-1D-myo-inositol 4,5-bisphosphate (1-18:1, 2-16:1) | cell envelope | 2.7.1.68 | MSS4 | -
r_2872: PI 4-P 5-kinase (1-16:0, 2-18:1), cell envelope | ATP + 1-phosphatidyl-1D-myo-inositol 4-phosphate (1-16:0, 2-18:1) → H+ + ADP + 1-phosphatidyl-1D-myo-inositol 4,5-bisphosphate (1-16:0, 2-18:1) | cell envelope | 2.7.1.68 | MSS4 | -
r_2873: PI 4-P 5-kinase (1-16:1, 2-18:1), cell envelope | ATP + 1-phosphatidyl-1D-myo-inositol 4-phosphate (1-16:1, 2-18:1) → H+ + ADP + 1-phosphatidyl-1D-myo-inositol 4,5-bisphosphate (1-16:1, 2-18:1) | cell envelope | 2.7.1.68 | MSS4 | -
r_2874: PI 4-P 5-kinase (1-18:0, 2-18:1), cell envelope | ATP + 1-phosphatidyl-1D-myo-inositol 4-phosphate (1-18:0, 2-18:1) → H+ + ADP + 1-phosphatidyl-1D-myo-inositol 4,5-bisphosphate (1-18:0, 2-18:1) | cell envelope | 2.7.1.68 | MSS4 | -
r_2875: PI 4-P 5-kinase (1-18:1, 2-18:1), cell envelope | ATP + 1-phosphatidyl-1D-myo-inositol 4-phosphate (1-18:1, 2-18:1) → H+ + ADP + 1-phosphatidyl-1D-myo-inositol 4,5-bisphosphate (1-18:1, 2-18:1) | cell envelope | 2.7.1.68 | MSS4 | -
r_3104No1: PC phospholipase D (1-16:0, 2-16:1), cell envelope (No1) | phosphatidylcholine (1-16:0, 2-16:1) [cell envelope] + H2O [cell envelope] + 0.00029869 prot_G8BXF7 [cytoplasm] → choline [cell envelope] + H+ [cell envelope] + phosphatidate (1-16:0, 2-16:1) [cell envelope] | several | - | SPO14 | -
r_3105No1: PC phospholipase D (1-16:1, 2-16:1), cell envelope (No1) | H2O [cell envelope] + phosphatidylcholine (1-16:1, 2-16:1) [cell envelope] + 0.00029869 prot_G8BXF7 [cytoplasm] → choline [cell envelope] + H+ [cell envelope] + phosphatidate (1-16:1, 2-16:1) [cell envelope] | several | - | SPO14 | -
r_3106No1: PC phospholipase D (1-18:0, 2-16:1), cell envelope (No1) | H2O [cell envelope] + phosphatidylcholine (1-18:0, 2-16:1) [cell envelope] + 0.00029869 prot_G8BXF7 [cytoplasm] → choline [cell envelope] + H+ [cell envelope] + phosphatidate (1-18:0, 2-16:1) [cell envelope] | several | - | SPO14 | -
r_3107No1: PC phospholipase D (1-18:1, 2-16:1), cell envelope (No1) | H2O [cell envelope] + phosphatidylcholine (1-18:1, 2-16:1) [cell envelope] + 0.00029869 prot_G8BXF7 [cytoplasm] → choline [cell envelope] + H+ [cell envelope] + phosphatidate (1-18:1, 2-16:1) [cell envelope] | several | - | SPO14 | -
r_3108No1: PC phospholipase D (1-16:0, 2-18:1), cell envelope (No1) | H2O [cell envelope] + phosphatidylcholine (1-16:0, 2-18:1) [cell envelope] + 0.00029869 prot_G8BXF7 [cytoplasm] → choline [cell envelope] + H+ [cell envelope] + phosphatidate (1-16:0, 2-18:1) [cell envelope] | several | - | SPO14 | -
r_3109No1: PC phospholipase D (1-16:1, 2-18:1), cell envelope (No1) | H2O [cell envelope] + phosphatidylcholine (1-16:1, 2-18:1) [cell envelope] + 0.00029869 prot_G8BXF7 [cytoplasm] → choline [cell envelope] + H+ [cell envelope] + phosphatidate (1-16:1, 2-18:1) [cell envelope] | several | - | SPO14 | -
r_3110No1: PC phospholipase D (1-18:0, 2-18:1), cell envelope (No1) | H2O [cell envelope] + phosphatidylcholine (1-18:0, 2-18:1) [cell envelope] + 0.00029869 prot_G8BXF7 [cytoplasm] → choline [cell envelope] + H+ [cell envelope] + phosphatidate (1-18:0, 2-18:1) [cell envelope] | several | - | SPO14 | -
r_3111No1: PC phospholipase D (1-18:1, 2-18:1), cell envelope (No1) | H2O [cell envelope] + phosphatidylcholine (1-18:1, 2-18:1) [cell envelope] + 0.00029869 prot_G8BXF7 [cytoplasm] → choline [cell envelope] + H+ [cell envelope] + phosphatidate (1-18:1, 2-18:1) [cell envelope] | several | - | SPO14 | -